Carbon fixation pathways in prokaryotes - Shouchella lehensis
KEGG pathway ble00720
Organism: Shouchella lehensis (Prokaryotes > Bacteria > Bacilli > Shouchella)
The steps and any description are KEGG's general ones. This genome's genes are matched to them by orthology.
Class: Metabolism > Energy metabolism

Carbon fixation is an important pathway for autotrophs living in various environments. Plants and cyanobacteria fix CO2 as organic compounds using solar energy mainly by the reductive pentose phosphate cycle (also called Calvin cycle, Calvin-Benson cycle, or Calvin-Benson-Bassham cycle). There are, at least, five additional carbon fixation pathways known to exist in autotrophic bacteria and archaea, which differ in reducing compounds, energy source, and oxygen sensitivity of enzymes. (i) The reductive citric acid cycle (Arnon-Buchanan cycle) is found in microaerophiles and anaerobes, such as green sulfur bacteria. In one complete turn of this cycle, four molecules of CO2 are fixed by the enzymes that are sensitive to oxygen, resulting in the production of one molecule of oxaloacetate, which is itself an intermediate of the cycle. (ii) The reductive acetyl-CoA pathway (Wood-Ljungdahl pathway) is found in strictly anaerobic bacteria and archaea (Proteobacteria, Planctomycetes, Spirochaetes, and Euryarchaeota), some of which are methane-forming. A bifunctional enzyme, carbon monoxide dehydrogenase/acetyl-CoA synthase, catalyzes the reactions from CO2 to CO and from CO2 to a methyl group, and then to generate acetyl-CoA. (iii) The 3-hydroxypropionate bicycle is found in some green non-sulphur bacteria of the family Chloroflexaceae. In one complete turn of this bicycle, three molecules of bicarbonate are converted into one molecule of pyruvate. In addition, this bicycle provides the secondary benefit of useful intermediates for biosynthesis: acetyl-CoA, glyoxylate, and succinyl-CoA. (iv) The hydroxypropionate-hydroxybutyrate cycle is found in aerobic Crenarchaeota, Acidianus, Metallosphaera, and Sulfolobales. Some of the intermediates and the carboxylation reactions are the same as in the 3-hydroxypropionate bicycle. One complete turn of this cycle generates two molecules of acetyl-CoA, one of which is reutilized in the the cycle and the other is removed for cell material biosynthesis. (v) The dicarboxylate-hydroxybutyrate cycle was named after its intermediates: succinate (a kind of dicarboxylate) and hydroxybutyrate. This cycle has been found only in Ignicoccus hospitals, a strictly anaerobic hyperthermophilic archaea. Recent genome study suggests that this cycle may exist in Desulfurococcales (to which Ignicoccus belongs) and Thermoproteales (a taxon close to the origin of archaea). The first half of the cycle, from acetyl-CoA to succinate-CoA, corresponds to the reductive citric acid cycle and the latter half of the cycle, from succinate-CoA to two molecules of acetyl-CoA, corresponds to the hydroxypropionate-hydroxybutyrate cycle.

Phosphate acetyltransferase-acetate kinase pathway, acetyl-CoA => acetate (module M00579, complete in this genome)
1) Acetyl-CoA <=> Acetyl phosphate. Acetyl-CoA + Orthophosphate <=> CoA + Acetyl phosphate (R00230, EC 2.3.1.8). Catalysed by phosphate acetyltransferase: BleG1_3770.
2) Acetyl phosphate <=> Acetate. ATP + Acetate <=> ADP + Acetyl phosphate (R00315, EC 2.7.2.1). Catalysed by acetate kinase: BleG1_2733.

Reductive citrate cycle (Arnon-Buchanan cycle) (module M00173, partly present)
1) Acetyl-CoA => Pyruvate. Reaction R01196 or R10866. No gene is listed for this step.
2) Pyruvate => Phosphoenolpyruvate. Reaction R00199 or R00206. No gene is listed for this step.
3) Phosphoenolpyruvate => Oxaloacetate. Reaction R00345. No gene is listed for this step.
  Alternative to steps 2-3: Pyruvate => Oxaloacetate. ATP + Pyruvate + HCO3- <=> ADP + Orthophosphate + Oxaloacetate (R00344, EC 6.4.1.1). Catalysed by pyruvate carboxylase: BleG1_2378.
4) Oxaloacetate => (S)-Malate. (S)-Malate + NAD+ <=> Oxaloacetate + NADH + H+ (R00342, EC 1.1.1.37). Catalysed by malate dehydrogenase: BleG1_2707.
5) (S)-Malate <=> Fumarate. (S)-Malate <=> Fumarate + H2O (R01082, EC 4.2.1.2). Catalysed by fumarate hydratase, class II: BleG1_1553.
6) Fumarate <=> Succinate. Quinone + Succinate <=> Hydroquinone + Fumarate (R02164, EC 1.3.5.1). Catalysed by succinate dehydrogenase flavoprotein subunit: BleG1_2655; succinate dehydrogenase iron-sulfur subunit: BleG1_2654; succinate dehydrogenase cytochrome b subunit: BleG1_2656.
7) Succinate => Succinyl-CoA. ATP + Succinate + CoA <=> ADP + Orthophosphate + Succinyl-CoA (R00405, EC 6.2.1.5). Catalysed by succinyl-CoA synthetase alpha subunit: BleG1_2267; succinyl-CoA synthetase beta subunit: BleG1_2268.
8) Succinyl-CoA => 2-Oxoglutarate. Reaction R01197. No gene is listed for this step.
9) 2-Oxoglutarate => Isocitrate. Isocitrate + NADP+ <=> 2-Oxoglutarate + CO2 + NADPH + H+ (R00267, EC 1.1.1.42). Catalysed by isocitrate dehydrogenase: BleG1_2708.
10) Isocitrate => cis-Aconitate. Isocitrate <=> cis-Aconitate + H2O (R01900, EC 4.2.1.3). Catalysed by aconitate hydratase: BleG1_2150.
11) cis-Aconitate => Citrate. Citrate <=> cis-Aconitate + H2O (R01325, EC 4.2.1.3). Catalysed by aconitate hydratase: BleG1_2150.
12) Citrate => (3S)-Citryl-CoA. Reaction R01322. No gene is listed for this step.
13) (3S)-Citryl-CoA => Oxaloacetate + Acetyl-CoA. Reaction R00354. No gene is listed for this step.

Further reactions
  Acetyl-CoA => Malonyl-CoA. ATP + Acetyl-CoA + HCO3- <=> ADP + Orthophosphate + Malonyl-CoA (R00742, EC 6.4.1.2). Catalysed by acetyl-CoA carboxylase, biotin carboxylase subunit: BleG1_1321, BleG1_2447; acetyl-CoA carboxylase carboxyl transferase subunit alpha: BleG1_2713; acetyl-CoA carboxylase carboxyl transferase subunit beta: BleG1_2714; acetyl-CoA carboxylase biotin carboxyl carrier protein: BleG1_1322, BleG1_2448.
  (S)-Methylmalonyl-CoA => (R)-Methylmalonyl-CoA. (R)-Methylmalonyl-CoA <=> (S)-Methylmalonyl-CoA (R02765, EC 5.1.99.1). Catalysed by methylmalonyl-CoA/ethylmalonyl-CoA epimerase: BleG1_1562.
  Acetoacetyl-CoA => Acetyl-CoA. 2 Acetyl-CoA <=> CoA + Acetoacetyl-CoA (R00238, EC 2.3.1.9). Catalysed by acetyl-CoA C-acetyltransferase: BleG1_0516, BleG1_1901, BleG1_3750.
  10-Formyltetrahydrofolate => 5,10-Methenyltetrahydrofolate. 5,10-Methenyltetrahydrofolate + H2O <=> 10-Formyltetrahydrofolate + H+ (R01655, EC 3.5.4.9). Catalysed by methylenetetrahydrofolate dehydrogenase (NADP+) / methenyltetrahydrofolate cyclohydrolase: BleG1_0846.
  5,10-Methenyltetrahydrofolate => 5,10-Methylenetetrahydrofolate. 5,10-Methylenetetrahydrofolate + NADP+ <=> 5,10-Methenyltetrahydrofolate + NADPH (R01220, EC 1.5.1.5). Catalysed by methylenetetrahydrofolate dehydrogenase (NADP+) / methenyltetrahydrofolate cyclohydrolase: BleG1_0846.
  Acetate => Acetyl-CoA. ATP + Acetate + CoA <=> AMP + Diphosphate + Acetyl-CoA (R00235, EC 6.2.1.1). Catalysed by acetyl-CoA synthetase: BleG1_0916, BleG1_2751.

Compounds on the reference map, across all species
CO2; Pyruvate; Acetyl-CoA; 2-Oxoglutarate; Acetate; Oxaloacetate; Succinate; Glyoxylate; Formate; Phosphoenolpyruvate; Malonyl-CoA; Succinyl-CoA; Propanoyl-CoA; Tetrahydrofolate; Fumarate; 5,10-Methylenetetrahydrofolate; (S)-Malate; Citrate; 3-Oxopropanoate; Acetyl phosphate; Succinate semialdehyde; 10-Formyltetrahydrofolate; CO; HCO3-; Isocitrate; Acetoacetyl-CoA; cis-Aconitate; 5-Methyltetrahydrofolate; 5,10-Methenyltetrahydrofolate; (3S)-Citryl-CoA; (S)-Methylmalonyl-CoA; Crotonoyl-CoA; Propenoyl-CoA; 4-Hydroxybutanoic acid; (3S)-Citramalyl-CoA; 3-Hydroxypropanoate; (S)-3-Hydroxybutanoyl-CoA; (R)-Methylmalonyl-CoA; L-Malyl-CoA; 3-Hydroxypropionyl-CoA; L-erythro-3-Methylmalyl-CoA; 2-Methylfumaryl-CoA; 4-Hydroxybutyryl-CoA; 3-Methylfumaryl-CoA

Modules complete in this genome
  Phosphate acetyltransferase-acetate kinase pathway, acetyl-CoA => acetate (M00579)

Related pathways
  Carbon fixation by Calvin cycle
